# Viral life cycle - HIV-1 - Cutibacterium acnes TypeIA2 P.acn31
KEGG pathway pax03250
Organism: Cutibacterium acnes TypeIA2 P.acn31 (Prokaryotes > Bacteria > Actinomycetota > Cutibacterium)
Derived from the reference map by orthology, which does not show that the pathway is active here.
Class: Genetic Information Processing > Information processing in viruses

[Genes]
TIA2EST36_03605: peptidyl-prolyl cis-trans isomerase, cyclophilin-type [K03767; EC 5.2.1.8]
